Heme biosynthesis in Chthonomonas calidirosea T49

Genome GCF_000427095.1 (Other_Bacteria); 8 of 14 orthologous groups present.

- GlnS, Glutamyl-tRNA synthetase (COG0008; EC 6.1.1.17): CCALI_RS01400 (WP_016481682.1, 495 aa)
  tRNA(Glu) + L-glutamate + ATP = L-glutamyl-tRNA(Glu) + AMP + diphosphate
- HemA, Glutamyl-tRNA reductase (COG0373; EC 1.2.1.70): CCALI_RS11045 (WP_016483568.1, 458 aa)
  (S)-4-amino-5-oxopentanoate + tRNA(Glu) + NADP(+) = L-glutamyl-tRNA(Glu) + NADPH + H(+)
- HemL, Glutamate-1-semialdehyde aminotransferase (COG0001; EC 5.4.3.8): CCALI_RS03820 (WP_016482156.1, 435 aa)
  (S)-4-amino-5-oxopentanoate = 5-aminolevulinate
- HemB, Delta-aminolevulinic acid dehydratase (porphobilinogen synthase) (COG0113; EC 4.2.1.24): CCALI_RS03490 (WP_016482092.1, 331 aa)
  2 5-aminolevulinate = porphobilinogen + 2 H2O + H(+)
- HemC, Porphobilinogen deaminase (COG0181; EC 2.5.1.61): CCALI_RS04625 (WP_016482315.1, 312 aa)
  4 porphobilinogen + H2O = hydroxymethylbilane + 4 NH4(+)
- HemD, Uroporphyrinogen-III synthase (COG1587; EC 4.2.1.75): CCALI_RS03495 (WP_016482093.1, 530 aa)
  hydroxymethylbilane = uroporphyrinogen III + H2O
- HemN, Coproporphyrinogen III oxidase, SAM-dependent (COG0635; EC 1.3.98.3): CCALI_RS12355 (WP_016483810.1, 391 aa)
  coproporphyrinogen III + 2 S-adenosyl-L-methionine = protoporphyrinogen IX + 2 5'-deoxyadenosine + 2 L-methionine + 2 CO2
- CysG2, Siroheme synthase (precorrin-2 oxidase/ferrochelatase domain) (COG1648; EC 1.3.1.76): CCALI_RS11050 (WP_016483569.1, 223 aa)
  precorrin-2 + NAD(+) = sirohydrochlorin + NADH + 2 H(+)
Not found in this genome: HemE (COG0407), HemF (COG0408), FldA (COG0716), HemY (COG1232), HemJ (COG1981), HemH (COG0276)
